L-lysine degradation via saccharopine pathway in Heliocybe sulcata

Class: Amino-acid degradation. Proteins placed by automatic annotation (unreviewed entries).

Other members. Genes: OE88DRAFT_1713683 (A0A5C3MXR9)
